# Quorum sensing - Paenibacillus mucilaginosus KNP414
KEGG pathway pms02024
Organism: Paenibacillus mucilaginosus KNP414 (Prokaryotes > Bacteria > Bacilli > Paenibacillus)
Projected from a reference pathway through KEGG orthologs, so not all of it need apply to this organism.
Class: Cellular Processes > Cellular community - prokaryotes

Quorum sensing (QS) is a regulatory system that allows bacteria to share information about cell density and adjust gene expression accordingly. All QS bacteria produce and release chemical signal molecules called autoinducers (AIs) that increase in concentration as a function of cell density. The most commonly studied AIs belong to one of the following three categories: acylated homoserine lactones, also referred to as AI-1, used by Gram-negative bacteria; peptide signals, used by Gram-positive bacteria; and AI-2, used by both Gram-negative and Gram-positive bacteria. QS can be divided into at least 4 steps: production of AIs by the bacterial cell; release of AIs, either actively or passively, into the surrounding environment; recognition of AIs by specific receptors; and leading to changes in gene regulation once they exceed a threshold concentration. The processes controlled by QS include virulence, competence, conjugation, antibiotic production, motility, sporulation, and biofilm formation.

Interactions and regulation (reference wiring, genes placed by orthology):
- spo0F activates spo0A by phosphorylation.
- KNP414_06436 [spo0B] activates spo0A by phosphorylation.

Genes:
- hfq (KNP414_02899): Hfq [K03666]
- trpE (KNP414_02792): TrpE [K01657; EC 4.1.3.27]
- KNP414_05957: extracellular ligand-binding receptor [K01999]
- KNP414_05956: probable branched-chain amino acid ABC transporter permease [K01997]
- KNP414_05955: probable branched-chain amino acid ABC transporter permease [K01998]
- KNP414_05954: ABC transporter [K01995]
- livF (KNP414_05953): LivF [K01996]
- KNP414_00435: Ricin B lectin [K01728; EC 4.2.2.2]
- KNP414_00866: pectate lyase [K01728; EC 4.2.2.2]
- KNP414_03678: pectate lyase [K01728; EC 4.2.2.2]
- KNP414_04657: pectate lyase [K01728; EC 4.2.2.2]
- KNP414_00508: hypothetical protein [K20276]
- plyC (KNP414_04708): PlyC [K20276]
- KNP414_00392: WD40 domain-containing protein [K20276]
- KNP414_03858: coagulation factor 5/8 type domain protein [K20276]
- KNP414_07832: Fibronectin type III domain protein [K20276]
- KNP414_06120: hypothetical protein [K20276]
- KNP414_05357: hypothetical protein [K20276]
- lcfA (KNP414_06054): LcfA [K01897; EC 6.2.1.3]
- KNP414_06333: AMP-dependent synthetase and ligase [K01897; EC 6.2.1.3]
- KNP414_00528: transcriptional regulator, Crp/Fnr family [K10914]
- KNP414_04793: probable transcriptional regulator [K10914]
- KNP414_01402: putative transcriptional regulator, Crp/Fnr family [K10914]
- KNP414_03970: Transcription regulator Crp family protein [K10914]
- KNP414_04202: Transcription regulator Crp family protein [K10914]
- KNP414_04275: mannanase [K01218; EC 3.2.1.78]
- KNP414_02114: Mannan endo-1,4-beta-mannosidase A and B [K01218; EC 3.2.1.78]
- KNP414_01327: mannanase [K01218; EC 3.2.1.78]
- KNP414_02118: Mannan endo-1,4-beta-mannosidase [K01218; EC 3.2.1.78]
- KNP414_04681: beta-mannanase [K01218; EC 3.2.1.78]
- KNP414_04638: Cel44C [K01218; EC 3.2.1.78]
- KNP414_02724: riboflavin biosynthesis protein RibD [K11752; EC 3.5.4.26, 1.1.1.193]
- KNP414_00785: protein of unknown function DUF606 [K09936]
- KNP414_00783: hypothetical protein [K09936]
- KNP414_05461: ABC-type dipeptide/oligopeptide/nickel transport systems, periplasmic components [K15580]
- KNP414_04083: ABC-type dipeptide/oligopeptide/nickel transport systems, periplasmic components [K15580]
- KNP414_04082: oligopeptide ABC transporter (permease) [K15581]
- dppC (KNP414_04081): DppC [K15582]
- oppD (KNP414_04080): OppD [K15583]
- ykfD (KNP414_04079): YkfD [K10823]
- KNP414_00316: ABC transporter substrate binding protein [K02035]
- KNP414_03583: extracellular solute-binding protein family 5 [K02035]
- KNP414_05423: extracellular solute-binding protein family 5 [K02035]
- KNP414_05500: oligopeptide ABC transporter (oligopeptide-binding protein) [K02035]
- KNP414_04987: extracellular solute-binding protein, family 5 [K02035]
- KNP414_04947: extracellular solute-binding protein family 5 [K02035]
- KNP414_00315: ABC transporter permease protein [K02033]
- appB (KNP414_05499): AppB [K02033]
- KNP414_03584: binding-protein-dependent transport systems inner membrane component [K02033]
- KNP414_04943: oligopeptide ABC transporter, permease protein AppB [K02033]
- KNP414_04986: binding-protein-dependent transport systems inner membrane component [K02033]
- KNP414_05422: binding-protein-dependent transport systems inner membrane component [K02033]
- KNP414_00314: ABC transporter permease protein [K02034]
- KNP414_03585: binding-protein-dependent transport systems inner membrane component [K02034]
- KNP414_04985: binding-protein-dependent transport systems inner membrane component [K02034]
- KNP414_05421: binding-protein-dependent transport systems inner membrane component [K02034]
- KNP414_04942: hypothetical protein [K02034]
- KNP414_05498: oligopeptide ABC transporter membrane protein [K02034]
- y4tR (KNP414_00313): Y4tR [K02031]
- KNP414_03586: oligopeptide/dipeptide ABC transporter, ATPase subunit [K02031]
- KNP414_04945: oligopeptide/dipeptide ABC transporter, ATPase subunit [K02031]
- KNP414_05502: oligopeptide/dipeptide ABC transporter, ATPase subunit [K02031]
- KNP414_05420: ABC transporter ATP-binding protein [K02031]
- appF (KNP414_00312): AppF [K02032]
- KNP414_04944: oligopeptide/dipeptide ABC transporter [K02032]
- KNP414_05419: oligopeptide ABC transporter ATP-binding protein [K02032]
- KNP414_04983: oligopeptide/dipeptide ABC transporter [K02032]
- KNP414_00419: hypothetical protein [K03217]
- KNP414_07974: 60 kDa inner membrane insertion protein [K03217]
- KNP414_00533: hypothetical protein [K14645; EC 3.4.21.-]
- KNP414_07538: preprotein translocase, SecE subunit [K03073]
- KNP414_00223: hypothetical protein [K03075]
- secY (KNP414_07506): SecY [K03076]
- KNP414_06412: hypothetical protein [K03210]
- secA (KNP414_00117): SecA [K03070; EC 7.4.2.8]
- secA2 (KNP414_03355): SecA2 [K03070; EC 7.4.2.8]
- ftsY (KNP414_05852): FtsY [K03110]
- ffh (KNP414_05850): Ffh [K03106; EC 3.6.5.4]
- degU (KNP414_00094): DegU [K07692]
- spo0F (KNP414_07647): Spo0F [K02490]
- KNP414_06436: hypothetical protein [K06375; EC 2.7.-.-]
- spo0A (KNP414_02687): Spo0A [K07699]
- KNP414_03208: nisin leader peptide-processing serine protease NisP [K20486; EC 3.4.21.-]
